A KEGG organism pathway
Organism: Paracoccus aerodenitrificans (Prokaryotes > Bacteria > Alphaproteobacteria > Paracoccus)
Derived from the reference map by orthology, which does not show that the pathway is active here.

Reactions
  3-Hydroxyanthranilate => Cinnavalininate. 2 3-Hydroxyanthranilate + 4 Oxygen <=> Cinnavalininate + 2 Superoxide + 2 Hydrogen peroxide + 2 H+ (R02670, EC 1.11.1.21). Catalysed by catalase-peroxidase: katG (PAE61_16905).
  Indole-3-acetaldehyde => Indole-3-acetate. Indole-3-acetaldehyde + NAD+ + H2O <=> Indole-3-acetate + NADH + H+ (R02678, EC 1.2.1.3). Catalysed by aldehyde dehydrogenase (NAD+): PAE61_01815, PAE61_07615, PAE61_10275.
  2-Oxoadipate => Glutaryl-CoA. 2-Oxoadipate + CoA + NAD+ <=> Glutaryl-CoA + CO2 + NADH + H+ (R01933, EC 1.2.1.-). Catalysed by dihydrolipoyl dehydrogenase: lpdA (PAE61_06435), lpdA (PAE61_11465); 2-oxoglutarate dehydrogenase E2 component (dihydrolipoamide succinyltransferase): odhB (PAE61_06465).
  Glutaryl-CoA => Crotonoyl-CoA. Glutaryl-CoA + Electron-transferring flavoprotein <=> Crotonoyl-CoA + Reduced electron-transferring flavoprotein + CO2 (R02488, EC 1.3.8.6). Catalysed by glutaryl-CoA dehydrogenase: PAE61_04015, PAE61_04395.
  Crotonoyl-CoA => (S)-3-Hydroxybutanoyl-CoA. (S)-3-Hydroxybutanoyl-CoA <=> Crotonoyl-CoA + H2O (R03026, EC 4.2.1.17). Catalysed by 3-hydroxyacyl-CoA dehydrogenase / enoyl-CoA hydratase / 3-hydroxybutyryl-CoA epimerase: PAE61_06650.
  (S)-3-Hydroxybutanoyl-CoA => Acetoacetyl-CoA. (S)-3-Hydroxybutanoyl-CoA + NAD+ <=> Acetoacetyl-CoA + NADH + H+ (R01975, EC 1.1.1.35). Catalysed by 3-hydroxyacyl-CoA dehydrogenase / enoyl-CoA hydratase / 3-hydroxybutyryl-CoA epimerase: PAE61_06650.
  Acetoacetyl-CoA => Acetyl-CoA. 2 Acetyl-CoA <=> CoA + Acetoacetyl-CoA (R00238, EC 2.3.1.9). Catalysed by acetyl-CoA C-acetyltransferase: PAE61_02595, PAE61_06375, PAE61_06655, PAE61_16655.
  5-Hydroxyindoleacetaldehyde => 5-Hydroxyindoleacetate. 5-Hydroxyindoleacetaldehyde + NAD+ + H2O <=> 5-Hydroxyindoleacetate + H+ + NADH (R04903, EC 1.2.1.3). Catalysed by aldehyde dehydrogenase (NAD+): PAE61_01815, PAE61_07615, PAE61_10275.

Name of this pathway: Tryptophan metabolism - Paracoccus aerodenitrificans
KEGG pathway paez00380
Class: Metabolism > Amino acid metabolism
